Organism: Vigna radiata

Inferred computationally, by protein orthology, from the curated rice pathway; names of forms and residue numbers follow that pathway's proteins.

Steps (the source gives no order; links and order are inferred where one step's product is used by another):

(1) Expression of OSTCP18
Outputs: Homologues of OSTCP18
Compartment: nucleoplasm
Where:
  Homologues of OSTCP18 = any of LOC106767549, LOC106755763
Next: step 2

(2) Expression of OSERF32
Outputs: Vradi04g04620
Compartment: nucleoplasm
Activators (+): Homologues of OSTCP18
Next: step 11

(3) Expression of EREBP129
Outputs: EREBP129 (LOC106778024)
Compartment: nucleoplasm
Next: step 7

(4) Expression of OSH1
Outputs: LOC106765067
Compartment: nucleoplasm
Next: step 11

(5) Expression of OSH15
Outputs: OSH15 (LOC106765067)
Compartment: nucleoplasm
Next: step 7

(6) Expression of PCF8
Outputs: PCF8 (Vradi10g09200)
Compartment: nucleoplasm
Next: step 7

(7) Expression of OSH71
Outputs: Homologues of OSH71
Compartment: nucleoplasm
Activators (+): EREBP129 (LOC106778024) | PCF8 (Vradi10g09200) | OSH15 (LOC106765067) | Homologues of OSH71
Where:
  Homologues of OSH71 = any of OSH71 (LOC106772565), OSH71 (LOC106757939)

(8) Expression of OSWRKY24
Outputs: Homologues of OSWRKY24
Compartment: nucleoplasm
Where:
  Homologues of OSWRKY24 = any of LOC106752427, LOC106764873
Next: step 11

(9) Expression of OSWRKY70
Outputs: Homologues of OSWRKY70
Compartment: nucleoplasm
Where:
  Homologues of OSWRKY70 = any of LOC106752427, LOC106764873
Next: step 11

(10) Expression of OSWRKY74
Outputs: Homologues of OSWRKY74
Compartment: nucleoplasm
Where:
  Homologues of OSWRKY74 = any of LOC106778894, LOC106774320, LOC106768747, LOC106754125
Next: step 11

(11) Expression of OSBBX6
Outputs: LOC106763826
Compartment: nucleoplasm
Activators (+): Homologues of DREB1G | Vradi04g04620 | LOC106765067 | Homologues of OSWRKY24 | Homologues of OSWRKY70 | Homologues of OSWRKY74
Where:
  Homologues of DREB1G = any of DREB1G (LOC106767676), DREB1G (LOC106771839), DREB1G (LOC106777272), DREB1G (LOC106763827)

(12) Expression of OsJMJ-C4
Outputs: LOC106764357
Compartment: nucleoplasm

(13) Expression of DCA1
Outputs: LOC106755507
Compartment: nucleoplasm

(14) Expression of Os02g0646200
Outputs: LOC106763826
Compartment: nucleoplasm

(15) Expression of Os05g0589400
Outputs: LOC106769840
Compartment: nucleoplasm

(16) Expression of OSERF20
Outputs: Homologues of OSERF20
Compartment: nucleoplasm
Where:
  Homologues of OSERF20 = any of LOC106768065, LOC106777506, LOC106771838

(17) Expression of OSCOL16
Outputs: Homologues of OSCOL16
Compartment: nucleoplasm
Where:
  Homologues of OSCOL16 = any of LOC106769784, LOC106779851, LOC106765721, Vradi08g21370

(18) Expression of OSMYB48
Outputs: Homologues of OSMYB48
Compartment: nucleoplasm
Where:
  Homologues of OSMYB48 = any of LOC106776240, LOC106759316

(19) Expression of OSMYB61
Outputs: Homologues of OsMYB61
Compartment: nucleoplasm
Where:
  Homologues of OsMYB61 = any of LOC106770964, LOC106757123

(20) Expression of HSFB4A
Outputs: HSFB4A (Vradi06g15090)
Compartment: nucleoplasm

(21) Expression of HOX12
Outputs: Homologues of HOX12/ OsGT1
Compartment: nucleoplasm
Where:
  Homologues of HOX12/ OsGT1 = any of HOX12/ OsGT1 (LOC106777399), HOX12/ OsGT1 (LOC106768062)

(22) Expression of OsbHLH96
Outputs: Homologues of OsbHLH96
Compartment: nucleoplasm
Where:
  Homologues of OsbHLH96 = any of LOC106761378, LOC106775129, LOC106754886

Participating genes (39): LOC106752427, LOC106754125, LOC106754886, LOC106755507, LOC106755763, LOC106757123, LOC106757939, LOC106759316, LOC106761378, LOC106763826, LOC106763827, LOC106764357, LOC106764873, LOC106765067, LOC106765721, LOC106767549, LOC106767676, LOC106768062, LOC106768065, LOC106768747, LOC106769784, LOC106769840, LOC106770964, LOC106771838, LOC106771839, LOC106772565, LOC106774320, LOC106775129, LOC106776240, LOC106777272, LOC106777399, LOC106777506, LOC106778024, LOC106778894, LOC106779851, Vradi04g04620, Vradi06g15090, Vradi08g21370, Vradi10g09200

Pathway: Regulation of seed germination and coleoptile growth under submergence and normal gravity environment
Plant Reactome R-VRA-9826782; GO: gravitropism (GO:0009630)

Parent pathway: Gravitropism under normal or artificial gravity environments